EMBL GEMs Clostridium lundense DSM 17049: Methylglyoxal Metabolism
Organism: Clostridium lundense DSM 17049
6 reactions and 5 genes.
The model file names no subsystems; reactions are grouped by the subsystem or pathway that their identifiers have in BiGG, VMH, KEGG or MetaCyc, so a group may be only a fragment of its pathway.

reaction | equation | compartment | EC | gene rule | PMID
MGSA: Methylglyoxal synthase | Dihydroxyacetone phosphate → Methylglyoxal + Phosphate | cytosol | 4.2.3.3 | WP_027623722.1 or WP_027624995.1 (can also be spontaneous) | -
ALR2: Aldose reductase (methylglyoxal) | H+ + Methylglyoxal + NADPH → Acetol + NADP+ | cytosol | 1.1.1.- | - | -
LALDO2x: D-Lactaldehyde:NAD+ 1-oxidoreductase | H+ + Methylglyoxal + NADH → D-Lactaldehyde + NAD+ | cytosol | 1.1.1.79 | WP_027625765.1 | -
LALDO3: L-Lactaldehyde:NADP+ 1-oxidoreductase | H+ + Methylglyoxal + NADPH → L-Lactaldehyde + NADP+ | cytosol | 1.2.1.49 | - | -
LGTHL: Lactoylglutathione lyase | Reduced glutathione + Methylglyoxal → (R)-S-Lactoylglutathione | cytosol | 4.4.1.5 | WP_027624076.1 | -
GLYOX: Hydroxyacylglutathione hydrolase | H2O + (R)-S-Lactoylglutathione → Reduced glutathione + H+ + D-Lactate | cytosol | 3.1.2.6 | WP_027625921.1 | -